MapMan bin: Cytoskeleton organisation > actin and tubulin folding > post-CCT Tubulin folding pathway > TFC tubulin folding cofactors > cofactor (TFC-C)
Species: Setaria italica
Database: MapMan bin assignment (PLAZA 5.0)
Identifier: 20.3.3.1.3
Parent bin: Cytoskeleton organisation > actin and tubulin folding > post-CCT Tubulin folding pathway > TFC tubulin folding cofactors

Genes assigned to this bin (2):
- Seita.1G193900
- Seita.1G194300
